Organism: Vanilla planifolia
Source: MapMan bin assignment (PLAZA 5.0)

Permease component TGD1 (1):
HPP92_028331

Substrate binding component TGD2 (1):
HPP92_018143

ATPase component TGD3 (1):
HPP92_020752

MapMan bin: Lipid metabolism > lipid trafficking > endoplasmic reticulum-plastid lipid transfer > TGD lipid importer complex
Identifier: 5.8.2.2
Parent bin: Lipid metabolism > lipid trafficking > endoplasmic reticulum-plastid lipid transfer
Child terms with annotated genes: Lipid metabolism > lipid trafficking > endoplasmic reticulum-plastid lipid transfer > TGD lipid importer complex > permease component TGD1 (1); Lipid metabolism > lipid trafficking > endoplasmic reticulum-plastid lipid transfer > TGD lipid importer complex > substrate binding component TGD2 (1); Lipid metabolism > lipid trafficking > endoplasmic reticulum-plastid lipid transfer > TGD lipid importer complex > ATPase component TGD3 (1)
